Phenylalanine, tyrosine and tryptophan biosynthesis in Mycobacterium talmoniae
Subsystem of 1858794.9 (emmamglass/ProbioticsAndWomensHealth), a genome-scale metabolic model of Mycobacterium talmoniae. It holds 17 reactions and 24 genes.
The model file names no subsystems; reactions are grouped by the subsystem or pathway that their identifiers have in BiGG, VMH, KEGG or MetaCyc, so a group may be only a fragment of its pathway.
Gene identifiers with a prefix, such as dts:BI380_21050, appear to be sequence matches in KEGG and can belong to other species.

1. L-Arogenate hydro-lyase (decarboxylating) (rxn19253_c), EC 4.2.1.51, 4.2.1.91
   Pretyrosine + H+ -> L-Phenylalanine + H2O + CO2  (cytosol)
   Genes: dts:BI380_21050 or cun:Cul210932_2191 or pci:PCH70_10990 or mnv:MNVI_16190 or alq:C7Y71_000395

2. ATP:shikimate 3-phosphotransferase (rxn38710_c), EC 2.7.1.71
   Shikimate + ATP <-> 3-phosphoshikimate + ADP + H+  (cytosol)
   Genes: mnv:MNVI_36670 or mll:B1R94_16295

3. 3-Phosphoshikimate 1-Carboxyvinyltransferase (rxn33166_c), EC 2.5.1.19
   Phosphoenolpyruvate + 3-phosphoshikimate -> 5-O--1-Carboxyvinyl-3-phosphoshikimate + Phosphate  (cytosol)
   Genes: mpa:MAP_3334

4. Chorismate Synthase (rxn32460_c), EC 4.2.3.5
   5-O--1-Carboxyvinyl-3-phosphoshikimate -> Phosphate + Chorismate  (cytosol)
   Genes: mnv:MNVI_36660

5. ANS (rxn38043_c), EC 4.1.3.27
   L-Glutamine + Chorismate -> Pyruvate + L-Glutamate + H+ + Anthranilate  (cytosol)
   Genes: myo:OEM_29410 or sen:SACE_5354

6. ANPRT (rxn38274_c), EC 2.4.2.18
   Anthranilate + PRPP -> N-5-phosphoribosyl-anthranilate + PPi + H+  (cytosol)
   Genes: mxe:MYXE_21560 or daa:AKL17_1428

7. Chorismate Pyruvate-Lyase (Amino-Accepting; Anthranilate-Forming) (rxn32242_c), EC 4.1.3.27
   NH3 + Chorismate -> H2O + Pyruvate + H+ + Anthranilate  (cytosol)
   Genes: myo:OEM_29410 or sen:SACE_5354

8. Chorismate Mutase (rxn33299_c), EC 5.4.99.5
   Chorismate -> Prephenate  (cytosol)
   Genes: mxe:MYXE_12490

9. Prephenate Dehydratase (rxn33346_c), EC 4.2.1.51, 4.2.1.91
   Prephenate + H+ -> Phenylpyruvate + H2O + CO2  (cytosol)
   Genes: dts:BI380_21050 or cun:Cul210932_2191 or pci:PCH70_10990 or mnv:MNVI_16190 or alq:C7Y71_000395

10. Prephenate Dehydrogenase (rxn33078_c), EC 1.3.1.12
   NAD + Prephenate -> NADH + CO2 + p-hydroxyphenylpyruvate  (cytosol)
   Genes: mhad:B586_03410

11. Dahpsyn-Rxn.N (rxn38069_c), EC 2.5.1.54, 4.1.2.15
   H2O + Phosphoenolpyruvate + D-Erythrose4-phosphate -> Phosphate + DAHP  (cytosol)
   Genes: mkn:MKAN_02785 or sacg:FDZ84_20980 or mav:MAV_2007

12. 3-Dehydroquinate-Synthase-Rxn.D (rxn32559_c), EC 4.2.3.4
   DAHP -> 5-Dehydroquinate + Phosphate  (cytosol)
   Genes: msa:Mycsm_02798

13. 3-DEHYDROQUINATE-DEHYDRATASE-RXN (rxn30580_c), EC 4.2.1.10
   5-Dehydroquinate <-> 3-Dehydroshikimate + H2O  (cytosol)
   Genes: mfj:MFLOJ_12430

14. Shikimate 5-Dehydrogenase (rxn27110_c), EC 1.1.1.25, 1.1.1.282
   NADP + Shikimate <-> NADPH + H+ + 3-Dehydroshikimate  (cytosol)
   Genes: mce:MCAN_25941

15. 1-(2-Carboxyphenylamino)-1-deoxy-D-ribulose-5-phosphate (rxn33706_c), EC 4.1.1.48
   1-(2-carboxyphenylamino)-1-deoxyribulose 5-phosphate + H+ -> H2O + CO2 + Indoleglycerol phosphate  (cytosol)
   Genes: mnv:MNVI_38730

16. (1S,2R)-1-C-(Indol-3-Yl)Glycerol 3-Phosphate D-Glyceraldehyde-3-Phosphate-Lyase (rxn33281_c), EC 4.1.2.8, 4.2.1.20
   Indoleglycerol phosphate <-> indol + Glyceraldehyde3-phosphate  (cytosol)
   Genes: mav:MAV_3173 or mnv:MNVI_38740

17. L-Serine hydro-lyase (adding indoleglycerol-phosphate) (rxn30979_c), EC 4.2.1.122, 4.2.1.20
   L-Serine + indol -> L-Tryptophan + H2O  (cytosol)
   Genes: mav:MAV_3173 or mnv:MNVI_38740